One subsystem of 138300.6 (emmamglass/ProbioticsAndWomensHealth), a genome-scale metabolic model of Kytococcus schroeteri: 5 reactions and 5 genes.
The model file names no subsystems; reactions are grouped by the subsystem or pathway that their identifiers have in BiGG, VMH, KEGG or MetaCyc, so a group may be only a fragment of its pathway.
Gene identifiers with a prefix, such as bri:FDF13_08965, appear to be sequence matches in KEGG and can belong to other species.

1. thiosulfate:cyanide sulfurtranserase, EC 2.8.1.1
   HCN + H2S2O3 <-> Thiocyanate + Sulfite + H+  (cytosol)
   Genes: bri:FDF13_08965 or kse:Ksed_11880

2. Sulfite Reductase (Ferredoxin), EC 1.8.7.1
   6 H+ + Sulfite + 6 Reducedferredoxin <-> 3 H2O + H2S + 6 Oxidizedferredoxin  (cytosol)
   Genes: pmx:PERMA_0517

3. alkanesulfonate, reduced-FMN:oxygen oxidoreductase, EC 1.14.14.5
   Alkanesulfonate + O2 + FMNH2 <-> H2O + FMN + Sulfite + RCHO  (cytosol)
   Genes: pam:PANA_1376

4. thiosulfate:6-decylubiquinone oxidoreductase, EC 1.8.5.2
   Decylubiquinone + 2 H2S2O3 <-> Decylubiquinol + Tetrathionate  (cytosol)
   Genes: pvs:A1sIA79_01570

5. L-Homocysteine Hydrogen-Sulfide-Lyase (Deaminating; 2-Oxobutanoate-Forming), EC 4.4.1.2
   H2O + Homocysteine -> NH3 + H+ + 2-Oxobutyrate + H2S  (cytosol)

Genes: bri:FDF13_08965, kse:Ksed_11880, pvs:A1sIA79_01570, pmx:PERMA_0517, pam:PANA_1376

Subsystem: Sulfur metabolism